DUMP biosynthesis in Micromonospora humi

Class: Pyrimidine metabolism. Proteins placed by automatic annotation (unreviewed entries).

Sub-pathway: dUMP from dCTP
Step 1 of 1: dCTP deaminase (dUMP-forming) (EC 3.5.4.30). Genes: dcd (GA0070213_105301, A0A1C5ICR0)
  dCTP + 2 H2O = dUMP + NH4(+) + diphosphate [RHEA:19205]

Sub-pathway: dUMP from dCTP (dUTP route)
Step 2 of 2: dUTP diphosphatase (EC 3.6.1.23). Genes: dut (GA0070213_11744, A0A1C5K246)
  dUTP + H2O = dUMP + diphosphate + H(+) [RHEA:10248]
